A KEGG organism pathway
Organism: Loa loa (eye worm) (Eukaryotes > Animals > other Ecdysozoa > Nematodes)
The steps and any description are KEGG's general ones. This genome's genes are matched to them by orthology.

## Interactions and regulation (reference wiring, genes placed by orthology)
- LOAG_17497 [RAPTOR] binds LOAG_06798 [MTOR].
- LOAG_06798 [MTOR] binds LOAG_00708 [MLST8].
- The complex of LOAG_17497 [RAPTOR] + LOAG_06798 [MTOR] + LOAG_00708 [MLST8] inhibits the complex of LOAG_04357 [ULK2] + LOAG_02808 [ATG13] + LOAG_05428 [ATG101] by phosphorylation.
- The complex of LOAG_17497 [RAPTOR] + LOAG_06798 [MTOR] + LOAG_00708 [MLST8] activates LOAG_05381 [IGBP1].
- LOAG_05381 [IGBP1] activates LOAG_03638 [PPP2C]/LOAG_08810 [PPP2C].
- LOAG_03638 [PPP2C]/LOAG_08810 [PPP2C] inhibits the complex of LOAG_04357 [ULK2] + LOAG_02808 [ATG13] + LOAG_05428 [ATG101] by dephosphorylation.
- LOAG_04357 [ULK2] activates LOAG_02808 [ATG13].
- LOAG_02808 [ATG13] binds LOAG_05428 [ATG101].
- LOAG_17719 [PIK3C3] activates 1-Phosphatidyl-D-myo-inositol by phosphorylation.
- LOAG_10938 [ATG10L] activates LOAG_08635 [ATG12].
- LOAG_01240 [ATG5] binds LOAG_08635 [ATG12].
- LOAG_10334 [ATG16L1] binds the complex of LOAG_08635 [ATG12] + LOAG_01240 [ATG5].
- The complex of LOAG_10334 [ATG16L1] + LOAG_08635 [ATG12] + LOAG_01240 [ATG5] indirectly activates LOAG_10375 [GABARAP].
- The complex of LOAG_10334 [ATG16L1] + LOAG_08635 [ATG12] + LOAG_01240 [ATG5] activates LOAG_01587 [ATG3].
- LOAG_01587 [ATG3] activates LOAG_10375 [GABARAP].
- LOAG_03889 [ATG4] activates LOAG_10375 [GABARAP].
- LOAG_03889 [ATG4] inhibits the complex of LOAG_10375 [GABARAP] + Phosphatidylethanolamine.
- LOAG_08126 [ATG7] activates LOAG_08635 [ATG12] and LOAG_10375 [GABARAP].

## Genes
- LOAG_17497: WD-repeat protein mip1 [K07204]
- LOAG_06798: phosphatidylinositol 3 [K07203; EC 2.7.11.1]
- LOAG_00708: hypothetical protein [K08266]
- LOAG_04357: ULK/ULK protein kinase [K08269; EC 2.7.11.1]
- LOAG_02808: hypothetical protein [K08331]
- LOAG_05428: hypothetical protein [K19730]
- LOAG_05381: hypothetical protein [K17606]
- LOAG_03638: serine/threonine-protein phosphatase 2A catalytic subunit alpha isoform [K04382; EC 3.1.3.16]
- LOAG_08810: serine/threonine-protein phosphatase PP2A [K04382; EC 3.1.3.16]
- LOAG_18423: autophagy protein Apg9 containing protein [K17907]
- LOAG_04624: hypothetical protein [K17906]
- LOAG_04471: hypothetical protein [K17908]
- LOAG_09135: hypothetical protein [K17908]
- LOAG_01166: autophagy protein Apg6 containing protein [K08334]
- LOAG_17719: phosphatidylinositol 3-and 4-kinase [K00914; EC 2.7.1.137]
- LOAG_17234: VPS15 protein kinase [K08333; EC 2.7.11.1]
- LOAG_08635: hypothetical protein [K08336]
- LOAG_01240: autophagy protein Apg5 containing protein [K08339]
- LOAG_10334: hypothetical protein [K17890]
- LOAG_08126: E1-like protein-activating enzyme G [K08337]
- LOAG_10938: autophagocytosis associated protein domain-containing protein [K17888]
- LOAG_01587: hypothetical protein [K08343]
- LOAG_10375: lgg-1 [K08341]
- LOAG_03889: hypothetical protein [K08342; EC 3.4.22.-]

The pathway described above: Autophagy - other - Loa loa (eye worm)
KEGG pathway loa04136
Class: Cellular Processes > Transport and catabolism

Autophagy is a degradative pathway for the removal of cytoplasmic materials in eukaryotic cells, and is characterized by the formation of a double-membrane structure called the autophagosome, either in a housekeeping capacity or during stress and senescence. The process of autophagy could be divided into several stages: induction, vesicle nucleation, elongation and closure, and fusion and digestion. Most essential autophagic machineries are conserved throughout eukaryotes (see map04140 for animals and map04138 for fungi). This map is for other eukaryotes including plants and protists, where autophagy related genes (ATGs) play similar roles in the life cycle. However, autophagy has been relatively less studied in lower eukaryotes.
